DTTP biosynthesis in Methanolacinia petrolearia DSM 11571

Class: Pyrimidine metabolism. Proteins placed by automatic annotation (unreviewed entries).

Other members. Genes: thyA (Mpet_0424, E1RGI7)
